Putrescine degradation in Nyctibius bracteatus

Class: Amine and polyamine degradation. Proteins placed by automatic annotation (unreviewed entries).

Sub-pathway: N-acetylputrescine from putrescine
Step 1 of 1: diamine N-acetyltransferase (EC 2.3.1.57). Genes: Sat1 (NYCBRA_R12753, A0A7K8T933)
  an alkane-alpha,omega-diamine + acetyl-CoA = an N-acetylalkane-alpha,omega-diamine + CoA + H(+) [RHEA:11116]
  spermine + acetyl-CoA = N(1)-acetylspermine + CoA + H(+) [RHEA:33099]
  spermidine + acetyl-CoA = N(1)-acetylspermidine + CoA + H(+) [RHEA:28150]
